A KEGG organism pathway
Organism: Enterobacter bugandensis (Prokaryotes > Bacteria > Enterobacteria > Enterobacter)
Genes are placed on KEGG's reference pathway by orthology. The organism may not use every step.

Reaction sequence 1:
(1) L-Glutamine => Carbamoyl phosphate. 2 ATP + L-Glutamine + HCO3- + H2O <=> 2 ADP + Orthophosphate + L-Glutamate + Carbamoyl phosphate (R00575, EC 6.3.5.5). Catalysed by carbamoyl-phosphate synthase large subunit: carB (FAI37_03200); carbamoyl-phosphate synthase small subunit: carA (FAI37_03205).
(2) Carbamoyl phosphate => N-Carbamoyl-L-aspartate. Carbamoyl phosphate + L-Aspartate <=> Orthophosphate + N-Carbamoyl-L-aspartate (R01397, EC 2.1.3.2). Catalysed by aspartate carbamoyltransferase catalytic subunit: pyrB (FAI37_04085); aspartate carbamoyltransferase regulatory subunit: pyrI (FAI37_04090).
(3) N-Carbamoyl-L-aspartate <=> (S)-Dihydroorotate. (S)-Dihydroorotate + H2O <=> N-Carbamoyl-L-aspartate (R01993, EC 3.5.2.3). Catalysed by dihydroorotase: FAI37_04185, pyrC (FAI37_21175).
(4) (S)-Dihydroorotate <=> Orotate. (S)-Dihydroorotate + Quinone <=> Orotate + Hydroquinone (R01868, EC 1.3.5.2). Catalysed by dihydroorotate dehydrogenase: pyrD (FAI37_21815).
(5) Orotate + 5-Phospho-alpha-D-ribose 1-diphosphate <=> Orotidine 5'-phosphate. Orotidine 5'-phosphate + Diphosphate <=> Orotate + 5-Phospho-alpha-D-ribose 1-diphosphate (R01870, EC 2.4.2.10). Catalysed by orotate phosphoribosyltransferase: pyrE (FAI37_06135).
(6) Orotidine 5'-phosphate => UMP. Orotidine 5'-phosphate <=> UMP + CO2 (R00965, EC 4.1.1.23). Catalysed by orotidine-5'-phosphate decarboxylase: pyrF (FAI37_16730).

Reaction sequence 2:
(1) UDP => dUDP. dUDP + Thioredoxin disulfide + H2O <=> Thioredoxin + UDP (R02018, EC 1.17.4.1). Catalysed by ribonucleoside-diphosphate reductase alpha chain: nrdE (FAI37_11775), nrdA (FAI37_13805); ribonucleoside-diphosphate reductase beta chain: nrdF (FAI37_11770), nrdB (FAI37_13800).
(2) dUDP <=> dUTP. ATP + dUDP <=> ADP + dUTP (R02331, EC 2.7.4.6). Catalysed by nucleoside-diphosphate kinase: FAI37_12600.
(3) dUTP => dUMP. dUTP + H2O <=> dUMP + Diphosphate (R02100, EC 3.6.1.23). Catalysed by dUTP diphosphatase: FAI37_06125.
(4) dUMP => dTMP. dUMP + 5,10-Methylenetetrahydrofolate <=> Dihydrofolate + dTMP (R02101, EC 2.1.1.45). Catalysed by thymidylate synthase: thyA (FAI37_11080).
(5) dTMP => dTDP. ATP + dTMP <=> ADP + dTDP (R02094, EC 2.7.4.9). Catalysed by dTMP kinase: FAI37_20985.
(6) dTDP <=> dTTP. ATP + dTDP <=> ADP + dTTP (R02093, EC 2.7.4.6). Catalysed by nucleoside-diphosphate kinase: FAI37_12600.

Reaction sequence 3:
(1) UMP <=> UDP. ATP + UMP <=> ADP + UDP (R00158, EC 2.7.4.22). Catalysed by uridylate kinase: pyrH (FAI37_02540).
(2) UDP <=> UTP. ATP + UDP <=> ADP + UTP (R00156, EC 2.7.4.6). Catalysed by nucleoside-diphosphate kinase: FAI37_12600.
(3) UTP => CTP. ATP + UTP + Ammonia <=> ADP + Orthophosphate + CTP (R00571, EC 6.3.4.2). Catalysed by CTP synthase: pyrG (FAI37_11275). Alternatively: ATP + UTP + L-Glutamine + H2O <=> ADP + Orthophosphate + CTP + L-Glutamate (R00573, EC 6.3.4.2). Catalysed by CTP synthase: pyrG.
(4) CTP <=> CDP. ATP + CDP <=> ADP + CTP (R00570, EC 2.7.4.6). Catalysed by nucleoside-diphosphate kinase: FAI37_12600.

Reaction sequence 4:
(1) Uracil => (Z)-3-Ureidoacrylate peracid. Uracil + Reduced FMN + Oxygen <=> (Z)-3-Ureidoacrylate peracid + FMN (R09936, EC 1.14.99.46). Catalysed by pyrimidine oxygenase: rutA (FAI37_21405); flavin reductase: rutF (FAI37_21430).
(2) (Z)-3-Ureidoacrylate peracid => (Z)-3-Peroxyaminoacrylate. (Z)-3-Ureidoacrylate peracid + H2O <=> (Z)-3-Peroxyaminoacrylate + Carbamate (R09947, EC 3.5.1.110). Catalysed by ureidoacrylate peracid hydrolase: rutB (FAI37_21410).
(3) (Z)-3-Peroxyaminoacrylate <=> Aminoacrylate (R09982). Catalysed by aminoacrylate peracid reductase: rutC (FAI37_21415).
(4) Aminoacrylate => 3-Oxopropanoate. Aminoacrylate + H2O <=> 3-Oxopropanoate + Ammonia (R09983, EC 3.5.1.-). Catalysed by aminoacrylate hydrolase: rutD (FAI37_21420).
(5) 3-Oxopropanoate => 3-Hydroxypropanoate. 3-Hydroxypropanoate + NADP+ <=> 3-Oxopropanoate + NADPH + H+ (R09289, EC 1.1.1.-). Catalysed by 3-hydroxy acid dehydrogenase / malonic semialdehyde reductase: ydfG (FAI37_19015).

Reaction sequence 5:
(1) ADP => dADP. dADP + Thioredoxin disulfide + H2O <=> Thioredoxin + ADP (R02017, EC 1.17.4.1). Catalysed by ribonucleoside-diphosphate reductase alpha chain: nrdE, nrdA; ribonucleoside-diphosphate reductase beta chain: nrdF, nrdB.
(2) dADP => dATP. ATP + dADP <=> ADP + dATP (R01137, EC 2.7.4.6). Catalysed by nucleoside-diphosphate kinase: FAI37_12600.
(3) New starting compound: GDP => dGDP. dGDP + Thioredoxin disulfide + H2O <=> GDP + Thioredoxin (R02019, EC 1.17.4.1). Catalysed by ribonucleoside-diphosphate reductase alpha chain: nrdE, nrdA; ribonucleoside-diphosphate reductase beta chain: nrdF, nrdB.
(4) dGDP => dGTP. ATP + dGDP <=> ADP + dGTP (R01857, EC 2.7.4.6). Catalysed by nucleoside-diphosphate kinase: FAI37_12600.
(5) New starting compound: CDP => dCDP. dCDP + Thioredoxin disulfide + H2O <=> Thioredoxin + CDP (R02024, EC 1.17.4.1). Catalysed by ribonucleoside-diphosphate reductase alpha chain: nrdE, nrdA; ribonucleoside-diphosphate reductase beta chain: nrdF, nrdB.
(6) dCDP <=> dCTP. ATP + dCDP <=> ADP + dCTP (R02326, EC 2.7.4.6). Catalysed by nucleoside-diphosphate kinase: FAI37_12600.
(7) New starting compound: UDP => dUDP. Reaction R02018 (nrdE, nrdA, nrdF, nrdB), as in step 1 of reaction sequence 2.
(8) dUDP <=> dUTP. Reaction R02331 (FAI37_12600), as in step 2 of reaction sequence 2.

Further reactions:
3-Ureidopropionate => beta-Alanine. 3-Ureidopropionate + H2O <=> beta-Alanine + CO2 + Ammonia (R00905, EC 3.5.1.6). Catalysed by beta-ureidopropionase / N-carbamoyl-L-amino-acid hydrolase: FAI37_17640.
(R)-3-Ureidoisobutyrate => (R)-3-Amino-2-methylpropanoate. (R)-3-Ureidoisobutyrate + H2O <=> (R)-3-Amino-2-methylpropanoate + CO2 + Ammonia (R04666, EC 3.5.1.6). Catalysed by beta-ureidopropionase / N-carbamoyl-L-amino-acid hydrolase: FAI37_17640.
Uracil => UMP. UMP + Diphosphate <=> Uracil + 5-Phospho-alpha-D-ribose 1-diphosphate (R00966, EC 2.4.2.9). Catalysed by uracil phosphoribosyltransferase: FAI37_12790.
UMP => Uridine. UMP + H2O <=> Uridine + Orthophosphate (R00963, EC 3.1.3.5, 3.1.3.-). Catalysed by 5'-nucleotidase: nagD (FAI37_00335); 5'/3'-nucleotidase: surE (FAI37_11380); pyrimidine 5'-nucleotidase: FAI37_03480; 5'-nucleotidase / UDP-sugar diphosphatase: FAI37_01260.
Uridine => UMP. ATP + Uridine <=> ADP + UMP (R00964, EC 2.7.1.48). Catalysed by uridine kinase: FAI37_14400.
UMP => Uracil. UMP + H2O <=> Uracil + D-Ribose 5-phosphate (R12955, EC 3.2.2.10). Catalysed by pyrimidine/purine-5'-nucleotide nucleosidase: FAI37_11205.
Uridine => UMP. UTP + Uridine <=> UDP + UMP (R00967). Catalysed by uridine kinase: FAI37_14400.
Uridine => UMP. GTP + Uridine <=> GDP + UMP (R00968, EC 2.7.1.48). Catalysed by uridine kinase: FAI37_14400.
Uridine => UMP. ITP + Uridine <=> IDP + UMP (R00970). Catalysed by uridine kinase: FAI37_14400.
Uridine => Uracil. Uridine + H2O <=> Uracil + D-Ribose (R01080, EC 3.2.2.3, 3.2.2.8). Catalysed by pyrimidine-specific ribonucleoside hydrolase: rihA (FAI37_00435).
Uridine <=> Uracil. Uridine + Orthophosphate <=> Uracil + alpha-D-Ribose 1-phosphate (R01876, EC 2.4.2.2, 2.4.2.3). Catalysed by uridine phosphorylase: FAI37_07775; purine/pyrimidine-nucleoside phosphorylase: ppnP (FAI37_01790).
Uridine => UMP. dGTP + Uridine <=> dGDP + UMP (R01880). Catalysed by uridine kinase: FAI37_14400.
Uridine => UMP. dTTP + Uridine <=> dTDP + UMP (R02097). Catalysed by uridine kinase: FAI37_14400.
Uridine => UMP. dCTP + Uridine <=> dCDP + UMP (R02327). Catalysed by uridine kinase: FAI37_14400.
Uridine => UMP. dUTP + Uridine <=> dUDP + UMP (R02332). Catalysed by uridine kinase: FAI37_14400.
dUMP => dUDP. ATP + dUMP <=> ADP + dUDP (R02098, EC 2.7.4.9). Catalysed by dTMP kinase: FAI37_20985.
dUMP => Deoxyuridine. dUMP + H2O <=> Deoxyuridine + Orthophosphate (R02102, EC 3.1.3.5, 3.1.3.89, 3.1.3.-). Catalysed by 5'-nucleotidase: nagD; 5'/3'-nucleotidase: surE; 5'-deoxynucleotidase: FAI37_13605; pyrimidine 5'-nucleotidase: FAI37_03480; 5'-nucleotidase / UDP-sugar diphosphatase: FAI37_01260.
Deoxyuridine => dUMP. ATP + Deoxyuridine <=> ADP + dUMP (R02099, EC 2.7.1.21). Catalysed by thymidine kinase: FAI37_16490.
Deoxyuridine <=> Uracil. Deoxyuridine + Orthophosphate <=> Uracil + 2-Deoxy-D-ribose 1-phosphate (R02484, EC 2.4.2.3, 2.4.2.4). Catalysed by uridine phosphorylase: FAI37_07775; thymidine phosphorylase: deoA (FAI37_03435).
dTMP => Thymidine. dTMP + H2O <=> Thymidine + Orthophosphate (R01569, EC 3.1.3.5, 3.1.3.89, 3.1.3.-). Catalysed by 5'-nucleotidase: nagD; 5'/3'-nucleotidase: surE; 5'-deoxynucleotidase: FAI37_13605; pyrimidine 5'-nucleotidase: FAI37_03480; 5'-nucleotidase / UDP-sugar diphosphatase: FAI37_01260.
Thymidine => dTMP. ATP + Thymidine <=> ADP + dTMP (R01567, EC 2.7.1.21). Catalysed by thymidine kinase: FAI37_16490.
dTMP => Thymine. dTMP + H2O <=> Thymine + 2-Deoxy-D-ribose 1-phosphate (R12956, EC 3.2.2.10). Catalysed by pyrimidine/purine-5'-nucleotide nucleosidase: FAI37_11205.
Thymidine <=> Thymine + 2-Deoxy-D-ribose 1-phosphate. Thymidine + Orthophosphate <=> Thymine + 2-Deoxy-D-ribose 1-phosphate (R01570, EC 2.4.2.2, 2.4.2.4). Catalysed by thymidine phosphorylase: deoA; purine/pyrimidine-nucleoside phosphorylase: ppnP.
dTTP => dTMP. dTTP + H2O <=> dTMP + Diphosphate (R11323, EC 3.6.1.9). Catalysed by nucleoside triphosphate diphosphatase: mazG (FAI37_11270).
Ureidoacrylate => Aminoacrylate + Carbamate. Ureidoacrylate + H2O <=> Aminoacrylate + Carbamate (R09980, EC 3.5.1.110). Catalysed by ureidoacrylate peracid hydrolase: rutB.
UTP => UMP. UTP + H2O <=> UMP + Diphosphate (R00662, EC 3.6.1.9). Catalysed by nucleoside triphosphate diphosphatase: mazG.
UTP => dUTP. UTP + Formate <=> dUTP + CO2 + H2O (R11635, EC 1.1.98.6). Catalysed by ribonucleoside-triphosphate reductase (formate): nrdD (FAI37_04155).
CTP => CMP. CTP + H2O <=> CMP + Diphosphate (R00515, EC 3.6.1.65, 3.6.1.9). Catalysed by nucleoside triphosphate diphosphatase: mazG; (d)CTP diphosphatase: FAI37_20375.
CMP => Cytosine. CMP + H2O <=> Cytosine + D-Ribose 5-phosphate (R00510, EC 3.2.2.10). Catalysed by pyrimidine/purine-5'-nucleotide nucleosidase: FAI37_11205.
Cytosine <=> Cytidine. Cytidine + Orthophosphate <=> Cytosine + alpha-D-Ribose 1-phosphate (R02296, EC 2.4.2.2). Catalysed by purine/pyrimidine-nucleoside phosphorylase: ppnP.
Cytidine => CMP. ATP + Cytidine <=> ADP + CMP (R00513, EC 2.7.1.48). Catalysed by uridine kinase: FAI37_14400.
CMP => Cytidine. CMP + H2O <=> Cytidine + Orthophosphate (R00511, EC 3.1.3.5, 3.1.3.-). Catalysed by 5'-nucleotidase: nagD; 5'/3'-nucleotidase: surE; pyrimidine 5'-nucleotidase: FAI37_03480; 5'-nucleotidase / UDP-sugar diphosphatase: FAI37_01260.
Cytidine => CMP. UTP + Cytidine <=> UDP + CMP (R00516). Catalysed by uridine kinase: FAI37_14400.
CMP <=> CDP. ATP + CMP <=> ADP + CDP (R00512, EC 2.7.4.25). Catalysed by CMP/dCMP kinase: FAI37_21965.
dCTP => dCMP. dCTP + H2O <=> dCMP + Diphosphate (R01668, EC 3.6.1.65). Catalysed by (d)CTP diphosphatase: FAI37_20375.
dCMP => Deoxycytidine. dCMP + H2O <=> Deoxycytidine + Orthophosphate (R01664, EC 3.1.3.5, 3.1.3.89, 3.1.3.-). Catalysed by 5'-nucleotidase: nagD; 5'/3'-nucleotidase: surE; 5'-deoxynucleotidase: FAI37_13605; pyrimidine 5'-nucleotidase: FAI37_03480; 5'-nucleotidase / UDP-sugar diphosphatase: FAI37_01260.
dCMP <=> dCDP. ATP + dCMP <=> ADP + dCDP (R01665, EC 2.7.4.25). Catalysed by CMP/dCMP kinase: FAI37_21965.
2'-Deoxy-5-hydroxymethylcytidine-5'-diphosphate => 2'-Deoxy-5-hydroxymethylcytidine-5'-triphosphate. 2'-Deoxy-5-hydroxymethylcytidine-5'-diphosphate + ATP <=> 2'-Deoxy-5-hydroxymethylcytidine-5'-triphosphate + ADP (R00139, EC 2.7.4.6). Catalysed by nucleoside-diphosphate kinase: FAI37_12600.
Deoxycytidine => Deoxyuridine. Deoxycytidine + H2O <=> Deoxyuridine + Ammonia (R02485, EC 3.5.4.5). Catalysed by cytidine deaminase: cdd (FAI37_14090).
dCTP => dUTP. dCTP + H2O <=> dUTP + Ammonia (R02325, EC 3.5.4.13). Catalysed by dCTP deaminase: FAI37_14405.
Cytidine => CMP. GTP + Cytidine <=> GDP + CMP (R00517, EC 2.7.1.48). Catalysed by uridine kinase: FAI37_14400.
Cytidine => CMP. dATP + Cytidine <=> dADP + CMP (R01548). Catalysed by uridine kinase: FAI37_14400.
Cytidine => Uridine. Cytidine + H2O <=> Uridine + Ammonia (R01878, EC 3.5.4.5). Catalysed by cytidine deaminase: cdd.
Cytidine => CMP. dGTP + Cytidine <=> dGDP + CMP (R02091). Catalysed by uridine kinase: FAI37_14400.
Cytidine => Cytosine. Cytidine + H2O <=> Cytosine + D-Ribose (R02137, EC 3.2.2.8). Catalysed by pyrimidine-specific ribonucleoside hydrolase: rihA.
Cytidine => CMP. dCTP + Cytidine <=> dCDP + CMP (R02371). Catalysed by uridine kinase: FAI37_14400.
Cytidine => CMP. dUTP + Cytidine <=> dUDP + CMP (R02372). Catalysed by uridine kinase: FAI37_14400.
CTP => dCTP. CTP + Formate <=> dCTP + CO2 + H2O (R11636, EC 1.1.98.6). Catalysed by ribonucleoside-triphosphate reductase (formate): nrdD.
2',3'-Cyclic UMP => 3'-UMP. 2',3'-Cyclic UMP + H2O <=> 3'-UMP (R03538, EC 3.1.4.16). Catalysed by 2',3'-cyclic-nucleotide 2'-phosphodiesterase / 3'-nucleotidase: FAI37_04335.
3'-UMP => Uridine. 3'-UMP + H2O <=> Uridine + Orthophosphate (R01877, EC 3.1.3.6). Catalysed by 2',3'-cyclic-nucleotide 2'-phosphodiesterase / 3'-nucleotidase: FAI37_04335; 5'/3'-nucleotidase: surE.
2',3'-Cyclic CMP => 3'-CMP. 2',3'-Cyclic CMP + H2O <=> 3'-CMP (R03929, EC 3.1.4.16). Catalysed by 2',3'-cyclic-nucleotide 2'-phosphodiesterase / 3'-nucleotidase: FAI37_04335.
3'-CMP => Cytidine. 3'-CMP + H2O <=> Cytidine + Orthophosphate (R02370, EC 3.1.3.6). Catalysed by 2',3'-cyclic-nucleotide 2'-phosphodiesterase / 3'-nucleotidase: FAI37_04335; 5'/3'-nucleotidase: surE.

The pathway described above: Pyrimidine metabolism - Enterobacter bugandensis
KEGG pathway ebg00240
Class: Metabolism > Nucleotide metabolism

Modules complete in this genome:
De novo pyrimidine biosynthesis, glutamine (+ PRPP) => UMP (M00051)
Pyrimidine ribonucleotide biosynthesis, UMP => UDP/UTP,CDP/CTP (M00052)
Deoxyribonucleotide biosynthesis, ADP/GDP/CDP/UDP => dATP/dGTP/dCTP/dUTP (M00053)
Pyrimidine deoxyribonucleotide biosynthesis, UDP => dTTP (M00938)
Pyrimidine degradation, uracil => 3-hydroxypropanoate (M00939)
